L-histidine biosynthesis in Sphingobium fluviale

Class: Amino-acid biosynthesis. Proteins placed by automatic annotation (unreviewed entries).

Sub-pathway: L-histidine from 5-phospho-alpha-D-ribose 1-diphosphate
Step 1 of 9: ATP phosphoribosyltransferase (EC 2.4.2.17). Genes: hisG (EQG66_04320, A0A4Q1KIZ5)
  1-(5-phospho-beta-D-ribosyl)-ATP + diphosphate = 5-phospho-alpha-D-ribose 1-diphosphate + ATP [RHEA:18473]
Step 2 of 9: phosphoribosyl-ATP diphosphatase (EC 3.6.1.31). Genes: hisE (EQG66_13880, A0A4Q1KEZ8)
  1-(5-phospho-beta-D-ribosyl)-ATP + H2O = 1-(5-phospho-beta-D-ribosyl)-5'-AMP + diphosphate + H(+) [RHEA:22828]
Step 3 of 9: phosphoribosyl-AMP cyclohydrolase (EC 3.5.4.19); phosphoribosyl-ATP diphosphatase (EC 3.6.1.31). Genes: hisI (EQG66_10110, A0A4Q1KG15)
  1-(5-phospho-beta-D-ribosyl)-5'-AMP + H2O = 1-(5-phospho-beta-D-ribosyl)-5-[(5-phospho-beta-D-ribosylamino)methylideneamino]imidazole-4-carboxamide [RHEA:20049]
  1-(5-phospho-beta-D-ribosyl)-ATP + H2O = 1-(5-phospho-beta-D-ribosyl)-5'-AMP + diphosphate + H(+) [RHEA:22828]
Step 4 of 9: 1-(5-phosphoribosyl)-5-[(5-phosphoribosylamino)methylideneamino]imidazole-4-carboxamide isomerase (EC 5.3.1.16). Genes: hisA (EQG66_12635, A0A4Q1KDY7)
  1-(5-phospho-beta-D-ribosyl)-5-[(5-phospho-beta-D-ribosylamino)methylideneamino]imidazole-4-carboxamide = 5-[(5-phospho-1-deoxy-D-ribulos-1-ylimino)methylamino]-1-(5-phospho-beta-D-ribosyl)imidazole-4-carboxamide [RHEA:15469]
Step 5 of 9: imidazole glycerol-phosphate synthase (EC 4.3.2.10). Genes: hisF (EQG66_12640, A0A4Q1KEL6)
  5-[(5-phospho-1-deoxy-D-ribulos-1-ylimino)methylamino]-1-(5-phospho-beta-D-ribosyl)imidazole-4-carboxamide + L-glutamine = D-erythro-1-(imidazol-4-yl)glycerol 3-phosphate + 5-amino-1-(5-phospho-beta-D-ribosyl)imidazole-4-carboxamide + L-glutamate + H(+) [RHEA:24793]
Step 5 of 9: imidazole glycerol-phosphate synthase (EC 4.3.2.10); glutaminase (EC 3.5.1.2). Genes: hisH (EQG66_12630, A0A4Q1KF34)
  5-[(5-phospho-1-deoxy-D-ribulos-1-ylimino)methylamino]-1-(5-phospho-beta-D-ribosyl)imidazole-4-carboxamide + L-glutamine = D-erythro-1-(imidazol-4-yl)glycerol 3-phosphate + 5-amino-1-(5-phospho-beta-D-ribosyl)imidazole-4-carboxamide + L-glutamate + H(+) [RHEA:24793]
  L-glutamine + H2O = L-glutamate + NH4(+) [RHEA:15889]
Step 6 of 9: imidazoleglycerol-phosphate dehydratase (EC 4.2.1.19). Genes: hisB (EQG66_12625, A0A4Q1KFM2)
  D-erythro-1-(imidazol-4-yl)glycerol 3-phosphate = 3-(imidazol-4-yl)-2-oxopropyl phosphate + H2O [RHEA:11040]
Step 7 of 9: histidinol-phosphate transaminase (EC 2.6.1.9). Genes: hisC (EQG66_05800, A0A4Q1KL52)
  L-histidinol phosphate + 2-oxoglutarate = 3-(imidazol-4-yl)-2-oxopropyl phosphate + L-glutamate [RHEA:23744]
Step 9 of 9: histidinol dehydrogenase (EC 1.1.1.23). Genes: hisD (EQG66_04315, A0A4Q1KJI5)
  L-histidinol + 2 NAD(+) + H2O = L-histidine + 2 NADH + 3 H(+) [RHEA:20641]
